EMBL GEMs Lysinimicrobium mangrovi NBRC 105856: Glutamate metabolism
Organism: Lysinimicrobium mangrovi NBRC 105856
5 reactions and 5 genes.
The model file names no subsystems; reactions are grouped by the subsystem or pathway that their identifiers have in BiGG, VMH, KEGG or MetaCyc, so a group may be only a fragment of its pathway.

1. Glutaminase, EC 6.3.5.5
   L-Glutamine + H2O → L-Glutamate + Ammonium  (cytosol)
   Genes: WP_042212224.1

2. Glutamate Decarboxylase, EC 4.1.1.15
   L-Glutamate + H+ → 4-Aminobutanoate + CO2  (cytosol)
   Genes: WP_042214007.1

3. Glutamate dehydrogenase  NAD, EC 1.4.1.4
   L-Glutamate + H2O + NAD+ → 2-Oxoglutarate + H+ + NADH + Ammonium  (cytosol)
   Genes: WP_042213080.1

4. Glutamate dehydrogenase (NADP), EC 1.4.1.4
   L-Glutamate + H2O + NADP+ ⇌ 2-Oxoglutarate + H+ + NADPH + Ammonium  (cytosol)
   Genes: WP_042213080.1

5. Glutamate synthase (NADPH), EC 1.4.1.13
   2-Oxoglutarate + L-Glutamine + H+ + NADPH → 2 L-Glutamate + NADP+  (cytosol)
   Genes: WP_042212391.1 and WP_042212393.1

Genes: WP_042214007.1, WP_042213080.1, WP_042212224.1, WP_042212391.1, WP_042212393.1